Bacterial secretion system - Myroides odoratimimus
KEGG pathway mod03070
Organism: Myroides odoratimimus (Prokaryotes > Bacteria > Bacteroidota > Myroides)
Genes are placed on KEGG's reference pathway by orthology. The organism may not use every step.
Class: Environmental Information Processing > Membrane transport

[Genes]
  AS202_08280: transporter [K12340]
  AS202_04130: transporter [K12340]
  AS202_15095: transporter [K12340]
  AS202_12235: transporter [K12340]
  AS202_07910: transporter [K12340]
  AS202_12820: transporter [K12340]
  AS202_08440: transporter [K12340]
  AS202_18835: hypothetical protein [K12340]
  AS202_12345: preprotein translocase subunit SecD [K12257]
  AS202_02865: preprotein translocase subunit SecE [K03073]
  AS202_03215: preprotein translocase subunit SecG [K03075]
  AS202_02305: preprotein translocase subunit SecY [K03076]
  AS202_10060: preprotein translocase subunit YajC [K03210]
  AS202_19510: hypothetical protein [K03217]
  secA (AS202_09495): preprotein translocase subunit SecA [K03070; EC 7.4.2.8]
  AS202_01820: signal recognition particle-docking protein FtsY [K03110]
  AS202_10420: signal recognition particle [K03106; EC 3.6.5.4]
  AS202_05265: twin-arginine translocation protein, TatA/E family subunit [K03116]
  AS202_03730: Sec-independent protein secretion pathway component [K03116]
  AS202_13880: preprotein translocase subunit TatA [K03116]
  AS202_01420: preprotein translocase subunit TatC [K03118]
  AS202_10555: preprotein translocase subunit TatC [K03118]
